AGORA2 Enterobacter cancerogenus ATCC 35316: Purine catabolism
Organism: Enterobacter cancerogenus ATCC 35316
10 reactions and 9 genes.

1. 5aizc decarboxylase, EC 4.1.1.21
   5-amino-1-(5-phospho-D-ribosyl)imidazole-4-carboxylate + H+ => 5-amino-1-(5-phospho-D-ribosyl)imidazole + CO2  (cytosol)
   Genes: 500639.8.peg.2042 and 500639.8.peg.2043

2. Adenosine Deaminase, EC 3.5.4.4
   Adenosine + H2O + H+ => Inosine + Ammonium  (cytosol)
   Genes: 500639.8.peg.1137

3. Purine-Nucleoside Phosphorylase (Inosine), EC 2.4.2.1, 2.4.2.15
   Inosine + phosphate <=> Hypoxanthine + alpha-D-Ribose 1-phosphate  (cytosol)
   Genes: 500639.8.peg.1189 or 500639.8.peg.550

4. Purine-Nucleoside Phosphorylase (Deoxyinosine), EC 2.4.2.1, 2.4.2.4
   Deoxyinosine + phosphate <=> 2-Deoxy-D-ribose 1-phosphate + Hypoxanthine  (cytosol)
   Genes: 500639.8.peg.1189 or 500639.8.peg.550

5. Purine-Nucleoside Phosphorylase (Deoxyadenosine), EC 2.4.2.1
   2-deoxyadenosine + phosphate <=> 2-Deoxy-D-ribose 1-phosphate + Adenine  (cytosol)
   Genes: 500639.8.peg.1189 or 500639.8.peg.550

6. Purine-Nucleoside Phosphorylase (Deoxyguanosine), EC 2.4.2.1, 2.4.2.4
   Deoxyguanosine + phosphate <=> 2-Deoxy-D-ribose 1-phosphate + Guanine  (cytosol)
   Genes: 500639.8.peg.1189 or 500639.8.peg.550

7. Purine-Nucleoside Phosphorylase (Guanosine), EC 2.4.2.1, 2.4.2.15
   Guanosine + phosphate <=> Guanine + alpha-D-Ribose 1-phosphate  (cytosol)
   Genes: 500639.8.peg.1189 or 500639.8.peg.550

8. adenosine hydrolase, EC 3.2.2.8
   Adenosine + H2O => Adenine + D-ribose  (cytosol)
   Genes: 500639.8.peg.2196

9. 5-Nucleotidase (IMP), EC 3.1.3.5, 3.1.3.99
   H2O + IMP => Inosine + phosphate  (cytosol)
   Genes: 500639.8.peg.2957

10. xanthine phosphoribosyltransferase, EC 2.4.2.22, 2.4.2.8
   5-Phospho-alpha-D-ribose 1-diphosphate + Xanthine => Diphosphate + Xanthosine 5-phosphate  (cytosol)
   Genes: 500639.8.peg.2810 or 500639.8.peg.405